One subsystem of EMBL GEMs Streptomyces virginiae NRRL ISP 5094, a genome-scale metabolic model of Streptomyces virginiae NRRL ISP 5094: 3 reactions and 2 genes.
The model file names no subsystems; reactions are grouped by the subsystem or pathway that their identifiers have in BiGG, VMH, KEGG or MetaCyc, so a group may be only a fragment of its pathway.

reaction | equation | compartment | EC | gene rule | PMID
B-ketoacyl synthetase (octadecanoate) | Acetyl-CoA + 23 H+ + 8 Malonyl-CoA + 16 NADPH => 8 CO2 + 9 CoA + 7 H2O + 16 NADP+ + Octadecanoate (n-C18:0) | cytosol | 2.3.1.41 | WP_037942808.1 and WP_045936378.1 | -
B-ketoacyl synthetase (n-C18:1) | Acetyl-CoA + 22 H+ + 8 Malonyl-CoA + 15 NADPH => 8 CO2 + 9 CoA + 7 H2O + 15 NADP+ + Octadecenoate (n-C18:1) | cytosol | - | WP_037942808.1 and WP_045936378.1 | -
B-ketoacyl synthetase (n-C16:1) | Acetyl-CoA + 19 H+ + 7 Malonyl-CoA + 13 NADPH => 7 CO2 + 8 CoA + 6 H2O + Hexadecenoate (n-C16:1) + 13 NADP+ | cytosol | - | WP_037942808.1 and WP_045936378.1 | -

Genes: WP_037942808.1, WP_045936378.1

Subsystem: Fatty acid synthesis